AGORA2 Raoultella ornithinolytica 10 5246: Nitrogen metabolism
Organism: Raoultella ornithinolytica 10 5246
4 reactions and 2 genes.

1. nitric oxide dioxygenase, EC 1.14.12.17
   NADH + 2 Nitric oxide + 2 O2 => H+ + NAD+ + 2 Nitrate  (cytosol)
   Genes: 883121.3.3686_88.peg
   MetaNetX MNXR3849

2. nitrate reductase NADH, EC 1.7.1.1
   H+ + NADH + Nitrate => H2O + NAD+ + Nitrite  (cytosol)
   Genes: 883121.3.2799_37.peg

3. nitrate reductase NADPH, EC 1.7.1.3
   H+ + NADPH + Nitrate => H2O + NADP+ + Nitrite  (cytosol)
   Genes: 883121.3.2799_37.peg
   MetaNetX MNXR6576

4. nitric oxide dioxygenase, EC 1.14.12.17
   NADPH + 2 Nitric oxide + 2 O2 => H+ + NADP+ + 2 Nitrate  (cytosol)
   Genes: 883121.3.3686_88.peg
   MetaNetX MNXR3850